Organism: Umbelopsis isabellina. Proteins placed by automatic annotation (unreviewed entries).

Sub-pathway: glycerone phosphate from glycerol (oxidative route)
Step 2 of 2: glycerone kinase (EC 2.7.1.29); triokinase (EC 2.7.1.28). Genes: INT43_003914 (A0A8H7UC38)
  dihydroxyacetone + ATP = dihydroxyacetone phosphate + ADP + H(+) [RHEA:15773]
  D-glyceraldehyde + ATP = D-glyceraldehyde 3-phosphate + ADP + H(+) [RHEA:13941]

Pathway: glycerol fermentation (polyol metabolism) in Umbelopsis isabellina.
